Organism: Calamus simplicifolius
Source: MapMan bin assignment (PLAZA 5.0)

Genes assigned to this bin (1):
- CALSI_Maker00009301

MapMan bin: Carbohydrate metabolism > nucleotide sugar biosynthesis > UDP-N-acetylglucosamine biosynthesis > de novo biosynthesis > N-acetylglucosamine-phosphate mutase
Identifier: 3.13.9.1.3
Parent bin: Carbohydrate metabolism > nucleotide sugar biosynthesis > UDP-N-acetylglucosamine biosynthesis > de novo biosynthesis
